Pentose phosphate pathway - Streptomyces tubercidicus
KEGG pathway stud00030
Organism: Streptomyces tubercidicus (Prokaryotes > Bacteria > Actinomycetota > Streptomyces)
The steps and any description are KEGG's general ones. This genome's genes are matched to them by orthology.
Class: Metabolism > Carbohydrate metabolism

The pentose phosphate pathway is a process of glucose turnover that produces NADPH as reducing equivalents and pentoses as essential parts of nucleotides. There are two different phases in the pathway. One is irreversible oxidative phase in which glucose-6P is converted to ribulose-5P by oxidative decarboxylation, and NADPH is generated. The other is reversible non-oxidative phase in which phosphorylated sugars are interconverted to generate xylulose-5P, ribulose-5P, and ribose-5P. Phosphoribosyl pyrophosphate (PRPP) formed from ribose-5P is an activated compound used in the biosynthesis of histidine and purine/pyrimidine nucleotides. This pathway map also shows the Entner-Doudoroff pathway where 6-P-gluconate is dehydrated and then cleaved into pyruvate and glyceraldehyde-3P.

## Pentose phosphate pathway (Pentose phosphate cycle) (module M00004, complete in this genome)
1) beta-D-Glucose 6-phosphate => D-Glucono-1,5-lactone 6-phosphate. beta-D-Glucose 6-phosphate + NADP+ <=> D-Glucono-1,5-lactone 6-phosphate + NADPH + H+ (R02736, EC 1.1.1.363, 1.1.1.49). Catalysed by glucose-6-phosphate 1-dehydrogenase: zwf (STRTU_005479). Alternatively: beta-D-Glucose 6-phosphate + NAD+ <=> D-Glucono-1,5-lactone 6-phosphate + NADH + H+ (R10907, EC 1.1.1.363). Catalysed by glucose-6-phosphate 1-dehydrogenase: zwf.
2) D-Glucono-1,5-lactone 6-phosphate => 6-Phospho-D-gluconate. D-Glucono-1,5-lactone 6-phosphate + H2O <=> 6-Phospho-D-gluconate (R02035, EC 3.1.1.31). Catalysed by 6-phosphogluconolactonase: pgl (STRTU_005477); 6-phosphogluconolactonase: STRTU_000958.
3) 6-Phospho-D-gluconate => D-Ribulose 5-phosphate. 6-Phospho-D-gluconate + NADP+ <=> D-Ribulose 5-phosphate + CO2 + NADPH + H+ (R01528, EC 1.1.1.44). Catalysed by 6-phosphogluconate dehydrogenase: gnd (STRTU_003529). Alternatively: 6-Phospho-D-gluconate + NAD+ <=> D-Ribulose 5-phosphate + CO2 + NADH + H+ (R10221, EC 1.1.1.343). Catalysed by 6-phosphogluconate dehydrogenase: gnd.
4) D-Ribulose 5-phosphate <=> D-Xylulose 5-phosphate (R01529, EC 5.1.3.1). Catalysed by ribulose-phosphate 3-epimerase: rpe (STRTU_005969).
5) From the product of step 3: D-Ribulose 5-phosphate <=> D-Ribose 5-phosphate. D-Ribose 5-phosphate <=> D-Ribulose 5-phosphate (R01056, EC 5.3.1.6). Catalysed by ribose 5-phosphate isomerase B: STRTU_004722.
6) D-Ribose 5-phosphate + D-Xylulose 5-phosphate <=> Sedoheptulose 7-phosphate + D-Glyceraldehyde 3-phosphate. Sedoheptulose 7-phosphate + D-Glyceraldehyde 3-phosphate <=> D-Ribose 5-phosphate + D-Xylulose 5-phosphate (R01641, EC 2.2.1.1). Catalysed by transketolase: STRTU_000992, tkt (STRTU_005481).
7) Sedoheptulose 7-phosphate + D-Glyceraldehyde 3-phosphate <=> D-Erythrose 4-phosphate + D-Fructose 6-phosphate (R08575, EC 2.2.1.2). Catalysed by transaldolase: tal (STRTU_005480).
8) D-Erythrose 4-phosphate + D-Xylulose 5-phosphate <=> D-Fructose 6-phosphate + D-Glyceraldehyde 3-phosphate. D-Fructose 6-phosphate + D-Glyceraldehyde 3-phosphate <=> D-Erythrose 4-phosphate + D-Xylulose 5-phosphate (R01067, EC 2.2.1.1). Catalysed by transketolase: STRTU_000992, tkt.
9) D-Fructose 6-phosphate <=> alpha-D-Glucose 6-phosphate. alpha-D-Glucose 6-phosphate <=> D-Fructose 6-phosphate (R13199, EC 5.3.1.9). Catalysed by glucose-6-phosphate isomerase: pgi (STRTU_005476).
10) alpha-D-Glucose 6-phosphate <=> beta-D-Glucose 6-phosphate (R02739, EC 5.3.1.9). Catalysed by glucose-6-phosphate isomerase: pgi.

## Formaldehyde assimilation, ribulose monophosphate pathway (module M00345, partly present)
1) D-Ribulose 5-phosphate + Formaldehyde <=> D-arabino-Hex-3-ulose 6-phosphate. Reaction R05338. No gene is listed for this step.
2) D-arabino-Hex-3-ulose 6-phosphate <=> D-Fructose 6-phosphate. Reaction R05339. No gene is listed for this step.
3) D-Fructose 6-phosphate => D-Fructose 1,6-bisphosphate. ATP + D-Fructose 6-phosphate <=> ADP + D-Fructose 1,6-bisphosphate (R00756, EC 2.7.1.11). Catalysed by ATP-dependent phosphofructokinase / diphosphate-dependent phosphofructokinase: STRTU_000360, STRTU_002122, STRTU_005282.
4) D-Fructose 1,6-bisphosphate <=> D-Glyceraldehyde 3-phosphate. D-Fructose 1,6-bisphosphate <=> Glycerone phosphate + D-Glyceraldehyde 3-phosphate (R01068, EC 4.1.2.13). Catalysed by fructose-bisphosphate aldolase, class II: STRTU_001071, fbaA (STRTU_003754).

## Further reactions
2-Dehydro-3-deoxy-6-phospho-D-gluconate <=> D-Glyceraldehyde 3-phosphate + Pyruvate (R05605, EC 4.1.2.14). Catalysed by 2-dehydro-3-deoxyphosphogluconate aldolase / (4S)-4-hydroxy-2-oxoglutarate aldolase: eda (STRTU_001339), STRTU_004975, eda (STRTU_005050).
D-Ribose 5-phosphate <=> 5-Phospho-alpha-D-ribose 1-diphosphate. ATP + D-Ribose 5-phosphate <=> AMP + 5-Phospho-alpha-D-ribose 1-diphosphate (R01049, EC 2.7.6.1). Catalysed by ribose-phosphate pyrophosphokinase: STRTU_004268.
2-Dehydro-3-deoxy-D-gluconate => 2-Dehydro-3-deoxy-6-phospho-D-gluconate. ATP + 2-Dehydro-3-deoxy-D-gluconate <=> ADP + 2-Dehydro-3-deoxy-6-phospho-D-gluconate (R01541, EC 2.7.1.45). Catalysed by 2-dehydro-3-deoxygluconokinase: STRTU_002490, STRTU_004974.
D-Xylulose 5-phosphate => D-Glyceraldehyde 3-phosphate. D-Xylulose 5-phosphate + Orthophosphate <=> Acetyl phosphate + D-Glyceraldehyde 3-phosphate + H2O (R01621, EC 4.1.2.9). Catalysed by xylulose-5-phosphate/fructose-6-phosphate phosphoketolase: STRTU_006224.
D-Fructose 6-phosphate <=> D-Fructose 1,6-bisphosphate. Diphosphate + D-Fructose 6-phosphate <=> Orthophosphate + D-Fructose 1,6-bisphosphate (R00764, EC 2.7.1.90). Catalysed by ATP-dependent phosphofructokinase / diphosphate-dependent phosphofructokinase: STRTU_000360, STRTU_002122, STRTU_005282.
D-Fructose 1,6-bisphosphate => D-Fructose 6-phosphate. D-Fructose 1,6-bisphosphate + H2O <=> D-Fructose 6-phosphate + Orthophosphate (R00762, EC 3.1.3.11). Catalysed by fructose-1,6-bisphosphatase II: glpX (STRTU_002426).
alpha-D-Glucose 6-phosphate <=> beta-D-Fructose 6-phosphate (R02740, EC 5.3.1.9). Catalysed by glucose-6-phosphate isomerase: pgi.
D-Gluconic acid => 6-Phospho-D-gluconate. ATP + D-Gluconic acid <=> ADP + 6-Phospho-D-gluconate (R01737, EC 2.7.1.12). Catalysed by gluconokinase: STRTU_000126, STRTU_002611.
D-Ribose <=> D-Ribose 5-phosphate. ATP + D-Ribose <=> ADP + D-Ribose 5-phosphate (R01051, EC 2.7.1.15). Catalysed by ribokinase: STRTU_001303, STRTU_004930.
beta-D-Glucose <=> D-Glucono-1,5-lactone. beta-D-Glucose + NAD+ <=> D-Glucono-1,5-lactone + NADH + H+ (R01520, EC 1.1.1.47). Catalysed by glucose 1-dehydrogenase: STRTU_000128.
beta-D-Glucose <=> D-Glucono-1,5-lactone. beta-D-Glucose + NADP+ <=> D-Glucono-1,5-lactone + NADPH + H+ (R01521, EC 1.1.1.47). Catalysed by glucose 1-dehydrogenase: STRTU_000128.
2-Deoxy-D-ribose 5-phosphate <=> D-Glyceraldehyde 3-phosphate. 2-Deoxy-D-ribose 5-phosphate <=> D-Glyceraldehyde 3-phosphate + Acetaldehyde (R01066, EC 4.1.2.4). Catalysed by deoxyribose-phosphate aldolase: deoC (STRTU_002558).
Deoxyribose <=> 2-Deoxy-D-ribose 5-phosphate. 2-Deoxy-D-ribose 5-phosphate + ADP <=> Deoxyribose + ATP (R02750, EC 2.7.1.15). Catalysed by ribokinase: STRTU_001303, STRTU_004930.

## Modules complete in this genome
Pentose phosphate pathway (Pentose phosphate cycle) (M00004)
PRPP biosynthesis, ribose-5P => PRPP (M00005)
Pentose phosphate pathway, oxidative phase, glucose-6P => ribulose-5P (M00006)
Pentose phosphate pathway, non-oxidative phase, fructose-6P => ribose-5P (M00007)
